A KEGG organism pathway
Organism: Pyruvatibacter mobilis (Prokaryotes > Bacteria > Alphaproteobacteria > Pyruvatibacter)
Projected from a reference pathway through KEGG orthologs, so not all of it need apply to this organism.

## Reactions
* epsilon-Caprolactone => 6-Hydroxyhexanoic acid. epsilon-Caprolactone + H2O <=> 6-Hydroxyhexanoic acid (R03751, EC 3.1.1.17, 3.1.1.83). Catalysed by gluconolactonase: HG718_02890, HG718_03390; epsilon-lactone hydrolase: HG718_00835, HG718_01535, HG718_09215, HG718_11230.
* Adipyl-CoA => 5-Carboxy-2-pentenoyl-CoA. Adipyl-CoA + FAD <=> 5-Carboxy-2-pentenoyl-CoA + FADH2 (R06943, EC 1.3.99.-). Catalysed by acyl-CoA dehydrogenase: HG718_08655.
* 5-Carboxy-2-pentenoyl-CoA => (3S)-3-Hydroxyadipyl-CoA. 5-Carboxy-2-pentenoyl-CoA + H2O <=> (3S)-3-Hydroxyadipyl-CoA (R06942, EC 4.2.1.17). Catalysed by enoyl-CoA hydratase: HG718_12975; 3-hydroxyacyl-CoA dehydrogenase / enoyl-CoA hydratase / 3-hydroxybutyryl-CoA epimerase: HG718_11255.
* (3S)-3-Hydroxyadipyl-CoA => 3-Oxoadipyl-CoA. (3S)-3-Hydroxyadipyl-CoA + NAD+ <=> 3-Oxoadipyl-CoA + NADH + H+ (R06941, EC 1.1.1.35). Catalysed by 3-hydroxyacyl-CoA dehydrogenase / enoyl-CoA hydratase / 3-hydroxybutyryl-CoA epimerase: HG718_11255.
* Cyclohexyl isocyanide => N-Cyclohexylformamide. N-Cyclohexylformamide <=> Cyclohexyl isocyanide + H2O (R05771, EC 4.2.1.103). Catalysed by cyclohexyl-isocyanide hydratase: HG718_06600.

This pathway is Caprolactam degradation - Pyruvatibacter mobilis.
KEGG pathway pmob00930
Class: Metabolism > Xenobiotics biodegradation and metabolism
